MapMan bin: Lipid metabolism > lipid degradation > glycerol metabolism
Species: Daucus carota
Database: MapMan bin assignment (PLAZA 5.0)
Identifier: 5.7.4
Parent bin: Lipid metabolism > lipid degradation
Child terms with annotated genes: Lipid metabolism > lipid degradation > glycerol metabolism > glycerol-3-phosphatase (1); Lipid metabolism > lipid degradation > glycerol metabolism > glycerol kinase (2); Lipid metabolism > lipid degradation > glycerol metabolism > NAD-dependent glycerol-3-phosphate dehydrogenase (2); Lipid metabolism > lipid degradation > glycerol metabolism > FAD-dependent glycerol-3-phosphate dehydrogenase (1)

Lipid metabolism > lipid degradation > glycerol metabolism > glycerol-3-phosphatase (1):
DCAR_014698

Lipid metabolism > lipid degradation > glycerol metabolism > glycerol kinase (2):
DCAR_016275 DCAR_025524

Lipid metabolism > lipid degradation > glycerol metabolism > NAD-dependent glycerol-3-phosphate dehydrogenase (2):
DCAR_003232, DCAR_020510

Lipid metabolism > lipid degradation > glycerol metabolism > FAD-dependent glycerol-3-phosphate dehydrogenase (1):
DCAR_019087
